Organism: Olea europaea
Source: MapMan bin assignment (PLAZA 5.0)

Genes assigned to this bin (4):
Oeu025984.1, Oeu025985.1, Oeu031373.1, Oeu031376.1

MapMan bin: Cytoskeleton organisation > microtubular network > microtubule Tubulin heterodimer formation > Augmin gamma-Tubulin Ring Complex recruiting complex > accessory component EDE1
Identifier: 20.1.2.2.9
Parent bin: Cytoskeleton organisation > microtubular network > microtubule Tubulin heterodimer formation > Augmin gamma-Tubulin Ring Complex recruiting complex
